Pathway: Taurine and hypotaurine metabolism - Sceloporus undulatus (fence lizard)
KEGG pathway sund00430
Organism: Sceloporus undulatus (fence lizard) (Eukaryotes > Animals > Reptiles > Squamata)
Genes are placed on KEGG's reference pathway by orthology. The organism may not use every step.
Class: Metabolism > Metabolism of other amino acids

Reactions:
  L-Cysteine => 3-Sulfino-L-alanine. L-Cysteine + Oxygen <=> 3-Sulfino-L-alanine (R00893, EC 1.13.11.20). Catalysed by cysteine dioxygenase: CDO1 (121923448).
  L-Cysteate => Taurine. L-Cysteate <=> Taurine + CO2 (R01682, EC 4.1.1.15, 4.1.1.29). Catalysed by glutamate decarboxylase: 121929526, GAD2 (121934753), GAD1 (121937271); sulfinoalanine decarboxylase / aspartate 1-decarboxylase: CSAD (121923864), GADL1 (121934754).
  Taurine => 5-L-Glutamyl-taurine. (5-L-Glutamyl)-peptide + Taurine <=> Peptide + 5-L-Glutamyl-taurine (R01687, EC 2.3.2.2). Catalysed by gamma-glutamyltranspeptidase / glutathione hydrolase: GGT7 (121929876), 121925625; gamma-glutamyltranspeptidase / glutathione hydrolase / leukotriene-C4 hydrolase: GGT1 (121936344), GGT5 (121936346).
  Taurine => Taurocholate. Choloyl-CoA + Taurine <=> CoA + Taurocholate (R03720, EC 2.3.1.65). Catalysed by bile acid-CoA:amino acid N-acyltransferase: 121930998.
  3-Sulfino-L-alanine => Hypotaurine. 3-Sulfino-L-alanine <=> Hypotaurine + CO2 (R02466, EC 4.1.1.15, 4.1.1.29). Catalysed by glutamate decarboxylase: 121929526, GAD2, GAD1; sulfinoalanine decarboxylase / aspartate 1-decarboxylase: CSAD, GADL1.
  Hypotaurine => Taurine. Hypotaurine + NADPH + H+ + Oxygen <=> Taurine + NADP+ + H2O (R12959, EC 1.8.1.-). Catalysed by dimethylaniline monooxygenase (N-oxide forming) / hypotaurine monooxygenase: 121927534, 121927535, FMO5 (121928215), FMO4 (121929979).
  Cysteamine => Hypotaurine. Cysteamine + Oxygen <=> Hypotaurine (R02467, EC 1.13.11.19). Catalysed by cysteamine dioxygenase: ADO (121927030).

Compounds on the reference map, across all species:
Pyruvate; Acetyl-CoA; L-Glutamate; 2-Oxoglutarate; Acetate; L-Alanine; Acetaldehyde; Sulfite; L-Cysteine; Acetyl phosphate; Taurine; L-Cysteate; Hypotaurine; Sulfoacetaldehyde; 3-Sulfino-L-alanine; Cysteamine; Taurocyamine; N-Phosphotaurocyamine; Taurocholate; 2-Hydroxyethanesulfonate; 5-L-Glutamyl-taurine; Aminoacetaldehyde; Sulfoacetate; Sulfoacetyl-CoA

Related pathways:
  Cysteine and methionine metabolism; Glutathione metabolism; Pyruvate metabolism; Sulfur metabolism
